# Arginine biosynthesis - Candidatus Nitrosomarinus catalinensis
KEGG pathway nct00220
Organism: Candidatus Nitrosomarinus catalinensis (Prokaryotes > Archaea > Nitrososphaerota > Nitrosomarinus)
Projected from a reference pathway through KEGG orthologs, so not all of it need apply to this organism.
Class: Metabolism > Amino acid metabolism

## Arginine biosynthesis, ornithine => arginine (module M00844, complete in this genome)
Step 1: Carbamoyl phosphate + L-Ornithine => L-Citrulline. Carbamoyl phosphate + L-Ornithine <=> Orthophosphate + L-Citrulline (R01398, EC 2.1.3.3). Catalysed by ornithine carbamoyltransferase: argF (NMSP_1328).
Step 2: L-Citrulline + L-Aspartate => N-(L-Arginino)succinate. ATP + L-Citrulline + L-Aspartate <=> AMP + Diphosphate + N-(L-Arginino)succinate (R01954, EC 6.3.4.5). Catalysed by argininosuccinate synthase: NMSP_0405.
Step 3: N-(L-Arginino)succinate => L-Arginine + Fumarate. N-(L-Arginino)succinate <=> Fumarate + L-Arginine (R01086, EC 4.3.2.1). Catalysed by argininosuccinate lyase: NMSP_1449.

## Ornithine-ammonia cycle (module M00978, partly present)
Step 1: Ammonia => L-Glutamine. ATP + L-Glutamate + Ammonia <=> ADP + Orthophosphate + L-Glutamine (R00253, EC 6.3.1.2). Catalysed by glutamine synthetase: glnA_1 (NMSP_1688), glnA_2 (NMSP_1706).
Step 2: L-Glutamine => Carbamoyl phosphate. 2 ATP + L-Glutamine + HCO3- + H2O <=> 2 ADP + Orthophosphate + L-Glutamate + Carbamoyl phosphate (R00575, EC 6.3.5.5). Catalysed by carbamoyl-phosphate synthase large subunit: pycA_1 (NMSP_0537); carbamoyl-phosphate synthase small subunit: guaAA_3 (NMSP_0536).
Step 3: Carbamoyl phosphate => L-Citrulline. Reaction R01398 (argF), as in step 1 of module M00844.
Step 4: L-Citrulline => N-(L-Arginino)succinate. Reaction R01954 (NMSP_0405), as in step 2 of module M00844.
Step 5: N-(L-Arginino)succinate => L-Arginine. Reaction R01086 (NMSP_1449), as in step 3 of module M00844.
Step 6: L-Arginine => CO2 + Ammonia. Reaction R13308. No gene is listed for this step.

## Ornithine biosynthesis, mediated by LysW, glutamate => ornithine (module M00763, partly present)
Step 1: L-Glutamate => LysW-L-glutamate. Reaction R10929. No gene is listed for this step.
Step 2: LysW-L-glutamate => LysW-L-glutamyl 5-phosphate. LysW-L-glutamate + ATP <=> LysW-L-glutamyl 5-phosphate + ADP (R10930, EC 2.7.2.19). Catalysed by [amino group carrier protein]-L-2-aminoadipate/L-glutamate 6-kinase: argB (NMSP_0398).
Step 3: LysW-L-glutamyl 5-phosphate => LysW-L-glutamate 5-semialdehyde. LysW-L-glutamyl 5-phosphate + NADPH + H+ <=> LysW-L-glutamate 5-semialdehyde + NADP+ + Orthophosphate (R10931, EC 1.2.1.106). Catalysed by [amino group carrier protein]-6-phospho-L-2-aminoadipate/5-phospho-L-glutamate reductase: NMSP_0399.
Step 4: LysW-L-glutamate 5-semialdehyde => LysW-L-ornithine. LysW-L-glutamate 5-semialdehyde + L-Glutamate <=> LysW-L-ornithine + 2-Oxoglutarate (R10932, EC 2.6.1.-). Catalysed by [amino-group carrier protein]-gamma-(L-lysyl/L-ornithyl)-L-glutamate aminotransferase: hemL_1 (NMSP_0397).
Step 5: LysW-L-ornithine => L-Ornithine. LysW-L-ornithine + H2O <=> L-Ornithine + alpha-Aminoadipate carrier protein LysW (R10933, EC 3.5.1.132). Catalysed by [amino group carrier protein]-lysine/ornithine hydrolase: NMSP_0392.

## Further reactions
- L-Glutamate <=> Ammonia. L-Glutamate + NAD+ + H2O <=> 2-Oxoglutarate + Ammonia + NADH + H+ (R00243, EC 1.4.1.2). Catalysed by glutamate dehydrogenase: gdhA (NMSP_0383).
- L-Glutamine => Ammonia. L-Glutamine + H2O <=> L-Glutamate + Ammonia (R00256, EC 3.5.1.2, 6.3.5.5). Catalysed by carbamoyl-phosphate synthase large subunit: pycA_1; carbamoyl-phosphate synthase small subunit: guaAA_3; phosphoribosylformylglycinamidine synthase subunit PurQ / glutaminase: pfpI (NMSP_0736).
- Urea => Ammonia + HCO3-. Urea + 2 H2O <=> HCO3- + 2 Ammonia (R13420, EC 3.5.1.5). Catalysed by urease subunit alpha: NMSP_0018; urease subunit beta: ureB (NMSP_0017); urease subunit gamma: ureA (NMSP_0016).
- 2-Oxoglutarate => L-Glutamate. L-Alanine + 2-Oxoglutarate <=> Pyruvate + L-Glutamate (R00258, EC 2.6.1.2). Catalysed by alanine-synthesizing transaminase: NMSP_1531.
- 2-Oxoglutarate => L-Glutamate. L-Aspartate + 2-Oxoglutarate <=> Oxaloacetate + L-Glutamate (R00355, EC 2.6.1.1). Catalysed by aspartate aminotransferase: NMSP_1125, aspC_2 (NMSP_0837).

## Compounds on the reference map, across all species
CO2; Ammonia; L-Glutamate; 2-Oxoglutarate; L-Aspartate; L-Arginine; L-Glutamine; L-Ornithine; Urea; Fumarate; Carbamoyl phosphate; L-Citrulline; N-Acetylornithine; N-Acetyl-L-glutamate; Urea-1-carboxylate; N-Acetyl-L-glutamate 5-semialdehyde; N-(L-Arginino)succinate; N-Acetyl-L-glutamate 5-phosphate; N-Acetyl-L-citrulline; LysW-L-glutamate; LysW-L-glutamyl 5-phosphate; LysW-L-glutamate 5-semialdehyde; LysW-L-ornithine

## Modules complete in this genome
- Arginine biosynthesis, ornithine => arginine (M00844)

## Related pathways
- Citrate cycle (TCA cycle); Pyrimidine metabolism; Alanine, aspartate and glutamate metabolism; Arginine and proline metabolism; D-Amino acid metabolism; Nitrogen metabolism
